Molybdopterin biosynthesis in Casimicrobium huifangae SJ-1

Genome GCF_009746125.1 (Betaproteobacteria); 12 of 12 orthologous groups present.

- ModA, ABC-type molybdate transport system, periplasmic component (COG0725): FKL89_RS01375 (WP_156860935.1, 277 aa), FKL89_RS02320 (WP_162527364.1, 258 aa), FKL89_RS09075 (WP_238363562.1, 244 aa), FKL89_RS12025 (WP_238363340.1, 259 aa), FKL89_RS13370 (WP_162527518.1, 442 aa), FKL89_RS13965 (WP_238363363.1, 236 aa)
- ModB, ABC-type molybdate transport system, permease component (COG4149): FKL89_RS09080 (WP_156862449.1, 231 aa)
- ModC, ABC-type molybdate transport system, ATPase component (COG4148): FKL89_RS09085 (WP_238363563.1, 392 aa)
- MoaA, GTP 3',8-cyclase MoaA (COG2896; EC 4.1.99.22): FKL89_RS14525 (WP_156863486.1, 378 aa)
  GTP + AH2 + S-adenosyl-L-methionine = (8S)-3',8-cyclo-7,8-dihydroguanosine 5'-triphosphate + 5'-deoxyadenosine + L-methionine + A + H(+)
- MoaC, Molybdenum cofactor biosynthesis enzyme MoaC (COG0315; EC 4.6.1.17): FKL89_RS18555 (WP_156864206.1, 162 aa)
  (8S)-3',8-cyclo-7,8-dihydroguanosine 5'-triphosphate = cyclic pyranopterin phosphate + diphosphate
- MoaE, Molybdopterin synthase catalytic subunit MoaE (COG0314; EC 2.8.1.12): FKL89_RS10025 (WP_156862622.1, 152 aa)
  2 [molybdopterin-synthase sulfur-carrier protein]-C-terminal-Gly-aminoethanethioate + cyclic pyranopterin phosphate + H2O = molybdopterin + 2 [molybdopterin-synthase sulfur-carrier protein]-C-terminal Gly-Gly + 2 H(+)
- MoaD, Molybdopterin synthase sulfur carrier subunit MoaD (COG1977; EC 2.8.1.12): FKL89_RS10020 (WP_156862621.1, 85 aa)
  2 [molybdopterin-synthase sulfur-carrier protein]-C-terminal-Gly-aminoethanethioate + cyclic pyranopterin phosphate + H2O = molybdopterin + 2 [molybdopterin-synthase sulfur-carrier protein]-C-terminal Gly-Gly + 2 H(+)
- MobA, Molybdopterin-guanine dinucleotide biosynthesis protein A (COG0746; EC 2.7.7.77): FKL89_RS07450 (WP_156862161.1, 219 aa)
  Mo-molybdopterin + GTP + H(+) = Mo-molybdopterin guanine dinucleotide + diphosphate
- MobB, Molybdopterin-guanine dinucleotide biosynthesis adapter protein (COG1763): FKL89_RS10010 (WP_156862619.1, 170 aa)
- ThiF, Molybdopterin biosynthesis adenylyltransferase (COG0476; EC 2.7.7.80): FKL89_RS12585 (WP_156863120.1, 262 aa)
  [molybdopterin-synthase sulfur-carrier protein]-C-terminal Gly-Gly + ATP + H(+) = [molybdopterin-synthase sulfur-carrier protein]-C-terminal Gly-Gly-AMP + diphosphate
- MoeA, Molybdopterin Mo-transferase (COG0303; EC 2.10.1.1): FKL89_RS07430 (WP_156862157.1, 434 aa)
  adenylyl-molybdopterin + molybdate = Mo-molybdopterin + AMP + H(+)
- MoaB, Molybdopterin adenylyltransferase MoaB/MogA (COG0521; EC 2.7.7.75): FKL89_RS13675 (WP_156863339.1, 199 aa)
  molybdopterin + ATP + H(+) = adenylyl-molybdopterin + diphosphate
